Entner-Doudoroff pathway in Halomonas stenophila

Class: Carbohydrate metabolism. Proteins placed by automatic annotation (unreviewed entries).

Member: phosphogluconate dehydratase (EC 4.2.1.12). Genes: edd (FHR97_002043, A0A7W5HL52)
  6-phospho-D-gluconate = 2-dehydro-3-deoxy-6-phospho-D-gluconate + H2O [RHEA:17277]
